Fatty acid beta-oxidation in Ascosphaera apis ARSEF 7405

Class: Lipid metabolism. Proteins placed by automatic annotation (unreviewed entries).

Member: enoyl-CoA hydratase 2 (EC 4.2.1.119); (3R)-hydroxyacyl-CoA dehydrogenase (EC 1.1.1.n12). Genes: AAP_02709 (A0A167ZGF7)
  a (3R)-3-hydroxyacyl-CoA = a (2E)-enoyl-CoA + H2O [RHEA:26526]
  a (3R)-3-hydroxyacyl-CoA + NAD(+) = a 3-oxoacyl-CoA + NADH + H(+) [RHEA:32711]
Other members. Genes: AAP_04852 (A0A167W8L9)
